KBase model GCF_001191005.1: Alternate Carbon Metabolism
Organism: Massilia sp. NR 4-1
3 reactions and 3 genes.
The model file names no subsystems; reactions are grouped by the subsystem or pathway that their identifiers have in BiGG, VMH, KEGG or MetaCyc, so a group may be only a fragment of its pathway.

1. Glycolate oxidase (rxn08655_c0)
   Glycolate + Ubiquinone-8 <=> Glyoxalate + Ubiquinol-8  (cytosol)
   Genes: ACZ75_RS14375 and ACZ75_RS14365 and ACZ75_RS14370

2. Glycolate oxidase (rxn08656_c0)
   Glycolate + Menaquinone 8 => Glyoxalate + Menaquinol 8  (cytosol)
   Genes: ACZ75_RS14375 and ACZ75_RS14370 and ACZ75_RS14365

3. Glycolate oxidase (rxn08657_c0)
   Glycolate + 2-Demethylmenaquinone 8 => Glyoxalate + 2-Demethylmenaquinol 8  (cytosol)
   Genes: ACZ75_RS14375 and ACZ75_RS14365 and ACZ75_RS14370